Propanoate degradation in Okibacterium fritillariae

Class: Organic acid metabolism. Proteins placed by automatic annotation (unreviewed entries).

Member: aconitate hydratase (EC 4.2.1.3). Genes: SAMN06309945_1491 (A0A1T5JG34)
  citrate = D-threo-isocitrate [RHEA:10336]
Member: methylisocitrate lyase (EC 4.1.3.30). Genes: SAMN06309945_0473 (A0A1T5II07)
  (2S,3R)-3-hydroxybutane-1,2,3-tricarboxylate = pyruvate + succinate [RHEA:16809]
Member: 3-isopropylmalate dehydratase (EC 4.2.1.33). Genes: leuC (SAMN06309945_1254, A0A1T5J5X0)
  (2R,3S)-3-isopropylmalate = (2S)-2-isopropylmalate [RHEA:32287]
